# Vesicle trafficking > post-Golgi trafficking > vesicle tethering > RAB-GTPase membrane association > RAB-GDI displacement factor (GDF) activities > H-class Rab-GDF protein

Organism: Vaccinium macrocarpon
Source: MapMan bin assignment (PLAZA 5.0)

Genes assigned to this bin (1):
- vmacro11885

Identifier: 22.3.4.4.3.3
Parent bin: Vesicle trafficking > post-Golgi trafficking > vesicle tethering > RAB-GTPase membrane association > RAB-GDI displacement factor (GDF) activities
